Histidine metabolism - Phycicoccus endophyticus
KEGG pathway pei00340
Organism: Phycicoccus endophyticus (Prokaryotes > Bacteria > Actinomycetota > Phycicoccus)
The steps and any description are KEGG's general ones. This genome's genes are matched to them by orthology.
Class: Metabolism > Amino acid metabolism

[Histidine biosynthesis, PRPP => histidine (module M00026, complete in this genome)]
1. 5-Phospho-alpha-D-ribose 1-diphosphate <=> 1-(5-Phospho-D-ribosyl)-ATP. 1-(5-Phospho-D-ribosyl)-ATP + Diphosphate <=> ATP + 5-Phospho-alpha-D-ribose 1-diphosphate (R01071, EC 2.4.2.17). Catalysed by ATP phosphoribosyltransferase: H9L10_05325.
2. 1-(5-Phospho-D-ribosyl)-ATP => Phosphoribosyl-AMP. 1-(5-Phospho-D-ribosyl)-ATP + H2O <=> Phosphoribosyl-AMP + Diphosphate (R04035, EC 3.6.1.31). Catalysed by phosphoribosyl-ATP pyrophosphohydrolase: H9L10_05320.
3. Phosphoribosyl-AMP => 5-(5-Phospho-D-ribosylaminoformimino)-1-(5-phosphoribosyl)-imidazole-4-carboxamide. Phosphoribosyl-AMP + H2O <=> 5-(5-Phospho-D-ribosylaminoformimino)-1-(5-phosphoribosyl)-imidazole-4-carboxamide (R04037, EC 3.5.4.19). Catalysed by phosphoribosyl-AMP cyclohydrolase: hisI (H9L10_05355).
4. 5-(5-Phospho-D-ribosylaminoformimino)-1-(5-phosphoribosyl)-imidazole-4-carboxamide <=> N-(5'-Phospho-D-1'-ribulosylformimino)-5-amino-1-(5''-phospho-D-ribosyl)-4-imidazolecarboxamide (R04640, EC 5.3.1.16). Catalysed by phosphoribosyl isomerase A: priA (H9L10_04840).
5. N-(5'-Phospho-D-1'-ribulosylformimino)-5-amino-1-(5''-phospho-D-ribosyl)-4-imidazolecarboxamide => D-erythro-1-(Imidazol-4-yl)glycerol 3-phosphate. N-(5'-Phospho-D-1'-ribulosylformimino)-5-amino-1-(5''-phospho-D-ribosyl)-4-imidazolecarboxamide + L-Glutamine <=> D-erythro-1-(Imidazol-4-yl)glycerol 3-phosphate + 1-(5'-Phosphoribosyl)-5-amino-4-imidazolecarboxamide + L-Glutamate (R04558, EC 4.3.2.10). Catalysed by imidazole glycerol-phosphate synthase subunit HisF: hisF (H9L10_05350); imidazole glycerol-phosphate synthase subunit HisH: hisH (H9L10_04835).
6. D-erythro-1-(Imidazol-4-yl)glycerol 3-phosphate => 3-(Imidazol-4-yl)-2-oxopropyl phosphate. D-erythro-1-(Imidazol-4-yl)glycerol 3-phosphate <=> 3-(Imidazol-4-yl)-2-oxopropyl phosphate + H2O (R03457, EC 4.2.1.19). Catalysed by imidazoleglycerol-phosphate dehydratase: hisB (H9L10_04825).
7. 3-(Imidazol-4-yl)-2-oxopropyl phosphate <=> L-Histidinol phosphate. L-Histidinol phosphate + 2-Oxoglutarate <=> 3-(Imidazol-4-yl)-2-oxopropyl phosphate + L-Glutamate (R03243, EC 2.6.1.9). Catalysed by histidinol-phosphate aminotransferase: H9L10_03855, H9L10_04820, hisC (H9L10_14675).
8. L-Histidinol phosphate => L-Histidinol. L-Histidinol phosphate + H2O <=> L-Histidinol + Orthophosphate (R03013, EC 3.1.3.15). Catalysed by histidinol-phosphatase: hisN (H9L10_09125).
9. L-Histidinol => L-Histidinal. L-Histidinol + NAD+ <=> L-Histidinal + NADH + H+ (R03012, EC 1.1.1.23). Catalysed by histidinol dehydrogenase: hisD (H9L10_04815).
10. L-Histidinal => L-Histidine. L-Histidinal + H2O + NAD+ <=> L-Histidine + NADH + H+ (R01163, EC 1.1.1.23). Catalysed by histidinol dehydrogenase: hisD.

[Histidine degradation, histidine => N-formiminoglutamate => glutamate (module M00045, partly present)]
1. L-Histidine => Urocanate. L-Histidine <=> Urocanate + Ammonia (R01168, EC 4.3.1.3). Catalysed by histidine ammonia-lyase: hutH (H9L10_12445).
2. Urocanate => 4-Imidazolone-5-propanoate. 4-Imidazolone-5-propanoate <=> Urocanate + H2O (R02914, EC 4.2.1.49). Catalysed by urocanate hydratase: H9L10_12410.
3. 4-Imidazolone-5-propanoate => N-Formimino-L-glutamate. 4-Imidazolone-5-propanoate + H2O <=> N-Formimino-L-glutamate (R02288, EC 3.5.2.7). Catalysed by imidazolonepropionase: H9L10_12390.
4. N-Formimino-L-glutamate => N-Formyl-L-glutamate. Reaction R02286. No gene is listed for this step.
5. N-Formyl-L-glutamate => L-Glutamate. Reaction R00525. No gene is listed for this step.

[Further reactions]
* Imidazole-4-acetaldehyde => Imidazole-4-acetate. Imidazole-4-acetaldehyde + NAD+ + H2O <=> Imidazole-4-acetate + NADH + H+ (R04065, EC 1.2.1.3). Catalysed by aldehyde dehydrogenase (NAD+): H9L10_02375.

[Modules complete in this genome]
* Histidine biosynthesis, PRPP => histidine (M00026)
